Organism: Pseudomonas graminis. Proteins placed by automatic annotation (unreviewed entries).

Sub-pathway: L-threonine from L-aspartate
Step 1 of 5: aspartate kinase (EC 2.7.2.4). Genes: FX982_02807 (A0A1C2EFI0)
  L-aspartate + ATP = 4-phospho-L-aspartate + ADP [RHEA:23776]
Step 2 of 5: aspartate-semialdehyde dehydrogenase (EC 1.2.1.11). Genes: asd (FX982_03464, A0A6M8MVF3)
  L-aspartate 4-semialdehyde + phosphate + NADP(+) = 4-phospho-L-aspartate + NADPH + H(+) [RHEA:24284]
Step 3 of 5: homoserine dehydrogenase (EC 1.1.1.3). Genes: FX982_02499 (A0A6M8MWA6)
  L-homoserine + NAD(+) = L-aspartate 4-semialdehyde + NADH + H(+) [RHEA:15757]
Step 4 of 5: homoserine kinase (EC 2.7.1.39). Genes: thrB (FX982_01434, A0A6M8MH98)
  L-homoserine + ATP = O-phospho-L-homoserine + ADP + H(+) [RHEA:13985]
Step 5 of 5: threonine synthase (EC 4.2.3.1). Genes: FX982_02500 (A0A6M8MS23)
  O-phospho-L-homoserine + H2O = L-threonine + phosphate [RHEA:10840]

Pathway: L-threonine biosynthesis (amino-acid biosynthesis) in Pseudomonas graminis.
